Pathway: Vitamin B6 metabolism - Equus asinus (ass)
KEGG pathway eai00750
Organism: Equus asinus (ass) (Eukaryotes > Animals > Mammals > Perissodactyla)
Derived from the reference map by orthology, which does not show that the pathway is active here.
Class: Metabolism > Metabolism of cofactors and vitamins

Reactions
  2-Oxo-3-hydroxy-4-phosphobutanoate <=> O-Phospho-4-hydroxy-L-threonine. O-Phospho-4-hydroxy-L-threonine + 2-Oxoglutarate <=> 2-Oxo-3-hydroxy-4-phosphobutanoate + L-Glutamate (R05085, EC 2.6.1.52). Catalysed by phosphoserine aminotransferase: 106823054, PSAT1 (106827823).
  Pyridoxine phosphate => Pyridoxal phosphate. Pyridoxine phosphate + Oxygen <=> Hydrogen peroxide + Pyridoxal phosphate (R00278, EC 1.4.3.5). Catalysed by pyridoxamine 5'-phosphate oxidase: PNPO (106826359).
  Pyridoxal => Pyridoxal phosphate. ATP + Pyridoxal <=> ADP + Pyridoxal phosphate (R00174, EC 2.7.1.35). Catalysed by pyridoxine kinase: PDXK (106825311).
  Pyridoxal phosphate => Pyridoxal. Pyridoxal phosphate + H2O <=> Pyridoxal + Orthophosphate (R00173, EC 3.1.3.74). Catalysed by pyridoxal phosphatase: PDXP (123289788); pyridoxal phosphate phosphatase PHOSPHO2: PHOSPHO2 (106843587).
  Pyridoxal => 4-Pyridoxate. Pyridoxal + Oxygen + H2O <=> 4-Pyridoxate + Hydrogen peroxide (R01709, EC 1.2.3.1). Catalysed by aldehyde oxidase: LOC106823492 (106823492), LOC106823501 (106823501), LOC106825581 (106825581), LOC106829471 (106829471), LOC123285083 (123285083).
  Pyridoxine <=> Pyridoxal. Pyridoxine + Oxygen <=> Pyridoxal + Hydrogen peroxide (R01711, EC 1.4.3.5). Catalysed by pyridoxamine 5'-phosphate oxidase: PNPO.
  Pyridoxine => Pyridoxine phosphate. ATP + Pyridoxine <=> ADP + Pyridoxine phosphate (R01909, EC 2.7.1.35). Catalysed by pyridoxine kinase: PDXK.
  Pyridoxine phosphate => Pyridoxine. Pyridoxine + Orthophosphate <=> Pyridoxine phosphate + H2O (R01911, EC 3.1.3.74). Catalysed by pyridoxal phosphatase: PDXP; pyridoxal phosphate phosphatase PHOSPHO2: PHOSPHO2.
  Pyridoxamine phosphate => Pyridoxal phosphate. Pyridoxamine phosphate + H2O + Oxygen <=> Pyridoxal phosphate + Ammonia + Hydrogen peroxide (R00277, EC 1.4.3.5). Catalysed by pyridoxamine 5'-phosphate oxidase: PNPO.
  Pyridoxamine <=> Pyridoxal. Pyridoxamine + H2O + Oxygen <=> Pyridoxal + Ammonia + Hydrogen peroxide (R01710, EC 1.4.3.5). Catalysed by pyridoxamine 5'-phosphate oxidase: PNPO.
  Pyridoxamine => Pyridoxamine phosphate. ATP + Pyridoxamine <=> ADP + Pyridoxamine phosphate (R02493, EC 2.7.1.35). Catalysed by pyridoxine kinase: PDXK.
  Pyridoxamine phosphate => Pyridoxamine. Pyridoxamine + Orthophosphate <=> Pyridoxamine phosphate + H2O (R02494, EC 3.1.3.74). Catalysed by pyridoxal phosphatase: PDXP; pyridoxal phosphate phosphatase PHOSPHO2: PHOSPHO2.

Compounds on the reference map, across all species
Pyridoxal phosphate; L-Glutamine; D-Ribose 5-phosphate; D-Glyceraldehyde 3-phosphate; Succinate semialdehyde; Pyridoxal; Glycolaldehyde; D-Erythrose 4-phosphate; Pyridoxine; Pyridoxamine; Pyridoxine phosphate; Pyridoxamine phosphate; 4-Pyridoxate; 4-Pyridoxolactone; 2-(Acetamidomethylene)succinate; 3-Hydroxy-2-methylpyridine-5-carboxylate; 4-Phospho-D-erythronate; 2-(Hydroxymethyl)-4-oxobutanoate; 3-Hydroxy-2-methylpyridine-4,5-dicarboxylate; 2-(Hydroxymethyl)-3-(acetamidomethylene)succinate; 3-Hydroxy-4-hydroxymethyl-2-methylpyridine-5-carboxylate; 2-Methyl-3-hydroxy-5-formylpyridine-4-carboxylate; Isopyridoxal; 5-Pyridoxolactone; 2-Oxo-3-hydroxy-4-phosphobutanoate; O-Phospho-4-hydroxy-L-threonine; 4-Hydroxy-L-threonine; 2-Amino-3-oxo-4-phosphonooxybutyrate; 3-Amino-2-oxopropyl phosphate

Related pathways
  Glycolysis / Gluconeogenesis; Pentose phosphate pathway; Glyoxylate and dicarboxylate metabolism; Butanoate metabolism; Thiamine metabolism
